XMP biosynthesis via salvage pathway in Ezakiella coagulans

Class: Purine metabolism. Proteins placed by automatic annotation (unreviewed entries).

Sub-pathway: XMP from xanthine
Step 1 of 1: xanthine phosphoribosyltransferase (EC 2.4.2.22). Genes: xpt (C7381_103203, A0A2U1E4T0)
  XMP + diphosphate = xanthine + 5-phospho-alpha-D-ribose 1-diphosphate [RHEA:10800]
